CDP-diacylglycerol biosynthesis in Blautia wexlerae

Class: Phospholipid metabolism. Proteins placed by automatic annotation (unreviewed entries).

Sub-pathway: CDP-diacylglycerol from sn-glycerol 3-phosphate
Step 3 of 3: phosphatidate cytidylyltransferase (EC 2.7.7.41). Genes: cdsA (BWLFYP14_02381, A0A174JAN9)
  a 1,2-diacyl-sn-glycero-3-phosphate + CTP + H(+) = a CDP-1,2-diacyl-sn-glycerol + diphosphate [RHEA:16229]
